L-threonine biosynthesis in Ezakiella coagulans

Class: Amino-acid biosynthesis. Proteins placed by automatic annotation (unreviewed entries).

Other members. Genes: C7381_101289 (A0A2U1E735)
